Organism: Necator americanus. Proteins placed by automatic annotation (unreviewed entries).

Sub-pathway: hypotaurine from L-cysteine
Step 1 of 2: cysteine dioxygenase (EC 1.13.11.20). Genes: NECAME_01074 (W2SH45), NECAME_15947 (W2SHI9)
  L-cysteine + O2 = 3-sulfino-L-alanine + H(+) [RHEA:20441]

Pathway: taurine biosynthesis (organosulfur biosynthesis) in Necator americanus.
